Organism: Lactuca sativa
Source: MapMan bin assignment (PLAZA 5.0)

Genes assigned to this bin (2):
- Lsat_1_v5_gn_1_10500
- Lsat_1_v5_gn_8_39180

MapMan bin: Lipid metabolism > fatty acid biosynthesis > acetyl-CoA generation > plastidial pyruvate dehydrogenase complex > dihydrolipoamide acetyltransferase component E2
Identifier: 5.1.2.2.2
Parent bin: Lipid metabolism > fatty acid biosynthesis > acetyl-CoA generation > plastidial pyruvate dehydrogenase complex
